Lipoic acid metabolism - Blautia hydrogenotrophica
KEGG pathway bhv00785
Organism: Blautia hydrogenotrophica (Prokaryotes > Bacteria > Clostridia > Blautia)
Projected from a reference pathway through KEGG orthologs, so not all of it need apply to this organism.
Class: Metabolism > Metabolism of cofactors and vitamins

## Glycine cleavage system (module M00621, complete in this genome)
(1) Glycine + Lipoylprotein <=> [Protein]-S8-aminomethyldihydrolipoyllysine + CO2 (R03425, EC 1.4.4.2). Catalysed by glycine cleavage system P protein (glycine dehydrogenase) subunit 1: gcvPA (BLHYD_06970); glycine cleavage system P protein (glycine dehydrogenase) subunit 2: gcvPB (BLHYD_06980).
(2) [Protein]-S8-aminomethyldihydrolipoyllysine + Tetrahydrofolate <=> Dihydrolipoylprotein + 5,10-Methylenetetrahydrofolate + Ammonia (R04125, EC 2.1.2.10). Catalysed by glycine cleavage system T protein (aminomethyltransferase): gcvT (BLHYD_06950).
(3) Dihydrolipoylprotein <=> Lipoylprotein. Dihydrolipoylprotein + NAD+ <=> Lipoylprotein + NADH + H+ (R03815, EC 1.8.1.4). Catalysed by dihydrolipoyl dehydrogenase: lpd (BLHYD_07270), pdhD (BLHYD_18140).
(4) From the substrate of step 2: Glycine + Tetrahydrofolate => Ammonia + 5,10-Methylenetetrahydrofolate. Glycine + Tetrahydrofolate + NAD+ <=> 5,10-Methylenetetrahydrofolate + Ammonia + CO2 + NADH + H+ (R01221, EC 1.4.1.27). Catalysed by glycine cleavage system P protein (glycine dehydrogenase) subunit 1: gcvPA; glycine cleavage system P protein (glycine dehydrogenase) subunit 2: gcvPB; dihydrolipoyl dehydrogenase: lpd, pdhD; glycine cleavage system T protein (aminomethyltransferase): gcvT; glycine cleavage system H protein: gcvH_1 (BLHYD_06960), gcvH_2 (BLHYD_18110).

## Further reactions
  [Dihydrolipoyllysine-residue acetyltransferase] S-acetyldihydrolipoyllysine => Acetyl-CoA + Enzyme N6-(dihydrolipoyl)lysine. Acetyl-CoA + Enzyme N6-(dihydrolipoyl)lysine <=> CoA + [Dihydrolipoyllysine-residue acetyltransferase] S-acetyldihydrolipoyllysine (R02569, EC 2.3.1.12). Catalysed by pyruvate dehydrogenase E2 component (dihydrolipoyllysine-residue acetyltransferase): BLHYD_07050.
  Enzyme N6-(dihydrolipoyl)lysine <=> Enzyme N6-(lipoyl)lysine. Enzyme N6-(dihydrolipoyl)lysine + NAD+ <=> Enzyme N6-(lipoyl)lysine + NADH + H+ (R07618, EC 1.8.1.4). Catalysed by dihydrolipoyl dehydrogenase: lpd, pdhD.
  (R)-Lipoate => Lipoyl-AMP. ATP + (R)-Lipoate <=> Diphosphate + Lipoyl-AMP (R07770, EC 6.3.1.20). Catalysed by lipoate---protein ligase: lplA (BLHYD_06990), lplJ (BLHYD_18080).
  Octanoic acid => [Lipoyl-carrier protein E2]-N6-octanoyl-L-lysine. ATP + Octanoic acid + Lipoyl-carrier protein E2 <=> [Lipoyl-carrier protein E2]-N6-octanoyl-L-lysine + AMP + Diphosphate (R12429, EC 6.3.1.20). Catalysed by lipoate---protein ligase: lplA, lplJ.
  (R)-Lipoate => Lipoylprotein. ATP + (R)-Lipoate + Glycine cleavage system H <=> Lipoylprotein + AMP + Diphosphate (R12433, EC 6.3.1.20). Catalysed by lipoate---protein ligase: lplA, lplJ.
  Dihydrolipoate => Dihydrolipoyl-AMP. ATP + Dihydrolipoate <=> Dihydrolipoyl-AMP + Diphosphate (R12434). Catalysed by lipoate---protein ligase: lplA, lplJ.
  (R)-Lipoate => Enzyme N6-(lipoyl)lysine. ATP + (R)-Lipoate + Lipoyl-carrier protein E2 <=> Enzyme N6-(lipoyl)lysine + AMP + Diphosphate (R12449, EC 6.3.1.20). Catalysed by lipoate---protein ligase: lplA, lplJ.

## Modules complete in this genome
  Glycine cleavage system (M00621)
  Pyruvate oxidation, pyruvate => acetyl-CoA (M00307)
